Organism: Triticum turgidum
Source: MapMan bin assignment (PLAZA 5.0)

Genes assigned to this bin (2):
- TRITD2Bv1G078410
- TRITD2Av1G064460

MapMan bin: Protein homeostasis > ubiquitin-proteasome system > ubiquitin-fold protein conjugation > Cullin-based ubiquitylation complexes > CUL4-DDB1 E3 ubiquitin ligase complexes > COP10-DET1 module > E2 conjugating enzyme variant component COP10
Identifier: 19.2.2.8.3.3.1
Parent bin: Protein homeostasis > ubiquitin-proteasome system > ubiquitin-fold protein conjugation > Cullin-based ubiquitylation complexes > CUL4-DDB1 E3 ubiquitin ligase complexes > COP10-DET1 module
